Organism: Candidatus Afipia apatlaquensis. Proteins placed by automatic annotation (unreviewed entries).

Sub-pathway: L-valine from pyruvate
Step 1 of 4: acetolactate synthase (EC 2.2.1.6). Genes: ilvN (G4V63_17360, A0A7C9VNK5)
  2 pyruvate + H(+) = (2S)-2-acetolactate + CO2 [RHEA:25249]
Step 2 of 4: ketol-acid reductoisomerase (NADP(+)) (EC 1.1.1.86); ketol-acid reductoisomerase [NAD(P)(+)] (EC 1.1.1.383). Genes: ilvC (G4V63_17375, A0A7C9VP69)
  (2R)-2,3-dihydroxy-3-methylbutanoate + NADP(+) = (2S)-2-acetolactate + NADPH + H(+) [RHEA:22068]
  (2R,3R)-2,3-dihydroxy-3-methylpentanoate + NADP(+) = (S)-2-ethyl-2-hydroxy-3-oxobutanoate + NADPH + H(+) [RHEA:13493]
Step 4 of 4: branched-chain-amino-acid transaminase (EC 2.6.1.42). Genes: G4V63_30855 (A0A7C9VSY8)
  L-isoleucine + 2-oxoglutarate = (S)-3-methyl-2-oxopentanoate + L-glutamate [RHEA:24801]
  L-valine + 2-oxoglutarate = 3-methyl-2-oxobutanoate + L-glutamate [RHEA:24813]
  L-leucine + 2-oxoglutarate = 4-methyl-2-oxopentanoate + L-glutamate [RHEA:18321]

Pathway: L-valine biosynthesis (amino-acid biosynthesis) in Candidatus Afipia apatlaquensis.
